S-adenosyl-L-methionine biosynthesis in Sphingobacterium psychroaquaticum

Class: Amino-acid biosynthesis. Proteins placed by automatic annotation (unreviewed entries).

Sub-pathway: S-adenosyl-L-methionine from L-methionine
Step 1 of 1: methionine adenosyltransferase (EC 2.5.1.6). Genes: metK (SAMN05660862_3465, A0A1X7L339)
  L-methionine + ATP + H2O = S-adenosyl-L-methionine + phosphate + diphosphate [RHEA:21080]
